Pathway: ABC transporters - Actinidia eriantha (wild kiwifruit)
KEGG pathway aew02010
Organism: Actinidia eriantha (wild kiwifruit) (Eukaryotes > Plants > Eudicots > Actinidiaceae)
Derived from the reference map by orthology, which does not show that the pathway is active here.
Class: Environmental Information Processing > Membrane transport

The ATP-binding cassette (ABC) transporters form one of the largest known protein families, and are widespread in bacteria, archaea, and eukaryotes. They couple ATP hydrolysis to active transport of a wide variety of substrates such as ions, sugars, lipids, sterols, peptides, proteins, and drugs. The structure of a prokaryotic ABC transporter usually consists of three components; typically two integral membrane proteins each having six transmembrane segments, two peripheral proteins that bind and hydrolyze ATP, and a periplasmic (or lipoprotein) substrate-binding protein. Many of the genes for the three components form operons as in fact observed in many bacterial and archaeal genomes. On the other hand, in a typical eukaryotic ABC transporter, the membrane spanning protein and the ATP-binding protein are fused, forming a multi-domain protein with the membrane-spanning domain (MSD) and the nucleotide-binding domain (NBD).

Genes
130757720: ABC transporter A family member 1 isoform X1 [K05643]
130763724: ABC transporter B family member 28-like [K05657]
130768604: ABC transporter B family member 28-like isoform X1 [K05657]
130772905: ABC transporter B family member 15-like isoform X1 [K05658; EC 7.6.2.2]
130772976: ABC transporter B family member 19-like [K05658; EC 7.6.2.2]
130761478: ABC transporter B family member 19-like [K05658; EC 7.6.2.2]
130773557: ABC transporter B family member 20-like [K05658; EC 7.6.2.2]
130788260: ABC transporter B family member 19-like [K05658; EC 7.6.2.2]
130764092: ABC transporter B family member 11-like isoform X1 [K05658; EC 7.6.2.2]
130764440: ABC transporter B family member 20-like [K05658; EC 7.6.2.2]
130776994: ABC transporter B family member 19 [K05658; EC 7.6.2.2]
130751635: putative multidrug resistance protein [K05658; EC 7.6.2.2]
130751895: ABC transporter B family member 21 [K05658; EC 7.6.2.2]
130777971: ABC transporter B family member 15-like [K05658; EC 7.6.2.2]
130765654: ABC transporter B family member 2-like [K05658; EC 7.6.2.2]
130766038: ABC transporter B family member 1-like [K05658; EC 7.6.2.2]
130779593: ABC transporter B family member 9-like isoform X1 [K05658; EC 7.6.2.2]
ABCB9 (130779597): ABC transporter B family member 9-like [K05658; EC 7.6.2.2]
130753201: ABC transporter B family member 19-like [K05658; EC 7.6.2.2]
130753299: LOW QUALITY PROTEIN: ABC transporter B family member 1-like [K05658; EC 7.6.2.2]
130753685: ABC transporter B family member 15-like isoform X1 [K05658; EC 7.6.2.2]
130754642: ABC transporter B family member 9-like isoform X1 [K05658; EC 7.6.2.2]
130755000: ABC transporter B family member 9-like [K05658; EC 7.6.2.2]
130767877: ABC transporter B family member 2-like isoform X1 [K05658; EC 7.6.2.2]
130793677: LOW QUALITY PROTEIN: ABC transporter B family member 2-like [K05658; EC 7.6.2.2]
130769298: ABC transporter B family member 19-like [K05658; EC 7.6.2.2]
130769303: ABC transporter B family member 15-like isoform X1 [K05658; EC 7.6.2.2]
130770100: LOW QUALITY PROTEIN: ABC transporter B family member 4-like [K05658; EC 7.6.2.2]
130770931: ABC transporter B family member 4-like [K05658; EC 7.6.2.2]
130771092: ABC transporter B family member 20-like isoform X1 [K05658; EC 7.6.2.2]
130771364: putative multidrug resistance protein [K05658; EC 7.6.2.2]
130785206: putative ABC transporter B family member 8 [K05658; EC 7.6.2.2]
130762495: ABC transporter B family member 25, mitochondrial isoform X1 [K05662]
130761666: ABC transporter C family member 10-like [K05666]
130751800: ABC transporter C family member 3-like [K05666]
130751819: ABC transporter C family member 3-like [K05666]
130765070: ABC transporter C family member 10-like isoform X1 [K05666]
130765072: ABC transporter C family member 10-like [K05666]
130791228: ABC transporter C family member 10-like [K05666]
130753420: ABC transporter C family member 10-like [K05666]
130772299: ABC transporter C family member 3-like isoform X1 [K05666]
130772443: ABC transporter C family member 3-like [K05666]
130751860: LOW QUALITY PROTEIN: ABC transporter C family member 13-like [K05674]
130777501: ABC transporter D family member 1-like isoform X1 [K25819; EC 7.6.2.4]
130781387: ABC transporter D family member 1-like isoform X1 [K25819; EC 7.6.2.4]
130769243: ABC transporter D family member 1 [K25819; EC 7.6.2.4]
130761016: LOW QUALITY PROTEIN: ABC transporter G family member STR-like [K05681]
130772604: ABC transporter G family member 7-like isoform X1 [K05681]
130761207: ABC transporter G family member 10-like [K05681]
130773765: ABC transporter G family member 1-like [K05681]
ABCG26 (130762109): ABC transporter G family member 26 isoform X1 [K05681]
130787804: ABC transporter G family member 22-like isoform X1 [K05681]
130787927: ABC transporter G family member 22-like isoform X1 [K05681]
130775434: ABC transporter G family member 8-like [K05681]
ABCG8 (130775440): ABC transporter G family member 8-like [K05681]
130789090: ABC transporter G family member 22-like isoform X1 [K05681]
130763427: ABC transporter G family member 6-like [K05681]
130763781: ABC transporter G family member 6-like [K05681]
ABCG9 (130789625): ABC transporter G family member 9-like [K05681]
130750398: ABC transporter G family member 11-like [K05681]
130750882: ABC transporter G family member 10-like [K05681]
130763898: ABC transporter G family member 6-like [K05681]
130777609: ABC transporter G family member STR2-like [K05681]
130751665: LOW QUALITY PROTEIN: ABC transporter G family member 9-like [K05681]
130777815: ABC transporter G family member 1-like isoform X1 [K05681]
130778261: ABC transporter G family member 5-like [K05681]
130765521: ABC transporter G family member 14-like [K05681]
130765990: ABC transporter G family member 14-like [K05681]
130791967: ABC transporter G family member 7-like isoform X1 [K05681]
130753118: ABC transporter G family member 8-like [K05681]
130766254: ABC transporter G family member 21-like [K05681]
130779755: ABC transporter G family member 1-like [K05681]
130779756: ABC transporter G family member 1-like isoform X1 [K05681]
130780241: ABC transporter G family member 5-like [K05681]
130780342: ABC transporter G family member 1-like [K05681]
130754456: ABC transporter G family member 10-like [K05681]
130781108: ABC transporter G family member 1-like [K05681]
130755188: ABC transporter G family member STR-like [K05681]
130767946: ABC transporter G family member 15-like [K05681]
130767951: ABC transporter G family member 14-like [K05681]
130768729: ABC transporter G family member 21-like [K05681]
130756466: ABC transporter G family member 14-like [K05681]
130783244: ABC transporter G family member 20-like [K05681]
130795205: ABC transporter G family member 20-like [K05681]
130795225: ABC transporter G family member 20-like [K05681]
130757336: ABC transporter G family member 22-like isoform X1 [K05681]
130770427: ABC transporter G family member 15-like [K05681]
130796208: ABC transporter G family member 11-like [K05681]
ABCG25 (130758494): ABC transporter G family member 25 isoform X1 [K05681]
130772414: ABC transporter G family member 6-like [K05681]
ABCG23 (130760130): ABC transporter G family member 23 isoform X1 [K05681]
130762866: pleiotropic drug resistance protein 2-like [K08711]
130788631: LOW QUALITY PROTEIN: pleiotropic drug resistance protein 1-like [K08711]
130788640: ABC transporter G family member 29-like [K08711]
130765666: ABC transporter G family member 32-like isoform X1 [K08711]
130765882: pleiotropic drug resistance protein 1-like [K08711]
130779216: pleiotropic drug resistance protein 3-like [K08711]
130779638: ABC transporter G family member 32-like isoform X1 [K08711]
130753895: pleiotropic drug resistance protein 2-like [K08711]
130767147: pleiotropic drug resistance protein 2-like [K08711]
130755953: pleiotropic drug resistance protein 3-like isoform X1 [K08711]
130756377: LOW QUALITY PROTEIN: pleiotropic drug resistance protein 1-like [K08711]
130769721: LOW QUALITY PROTEIN: ABC transporter G family member 31-like [K08711]
130770084: ABC transporter G family member 31-like [K08711]
130757052: LOW QUALITY PROTEIN: pleiotropic drug resistance protein 1-like [K08711]
130757202: LOW QUALITY PROTEIN: pleiotropic drug resistance protein 1-like [K08711]
130757524: pleiotropic drug resistance protein 2-like [K08711]
130796249: LOW QUALITY PROTEIN: ABC transporter G family member 29-like [K08711]
130784438: ABC transporter G family member 32-like [K08711]
130758930: pleiotropic drug resistance protein 3-like isoform X1 [K08711]
130759371: pleiotropic drug resistance protein 2-like isoform X1 [K08711]

Compounds on the reference map, across all species
Orthophosphate; L-Glutamate; D-Glucose; Heme; Manganese; Glycine; Zinc cation; L-Alanine; L-Lysine; L-Aspartate; Glutathione; Sulfate; L-Arginine; L-Glutamine; L-Serine; Copper; L-Ornithine; L-Phenylalanine; Urea; Nitrite; Sucrose; sn-Glycerol 3-phosphate; D-Fructose; Oligopeptide; Dipeptide; Choline; Glycerol; Biotin; D-Ribose; L-Leucine; Putrescine; L-Histidine; myo-Inositol; N-Acetyl-D-glucosamine; L-Proline; L-Amino acid; D-Mannose; Cobalt ion; D-Xylose; L-Valine; Cellobiose; L-Threonine; Maltose; Adenosine; Lactose; Nitrate; Taurine; Riboflavin; L-Arabinose; HCO3-; Nickel; Inosine; Uridine; Spermidine; Thiosulfate; Deoxyguanosine; D-Galacturonate; Lipopolysaccharide; Thiamine; Xylitol; Guanosine; Mannitol; L-Isoleucine; 5-Aminolevulinate; Pectate; Cytidine; Carnitine; L-Cystine; Raffinose; Erythritol; Deoxyuridine; Deoxyadenosine; Betaine; D-Sorbitol; D-Methionine; Phospholipid; Deoxycytidine; Choline sulfate; Cyclomaltodextrin; alpha,alpha-Trehalose; Orthophosphoric monoester; Hydroxyproline; Inositol 1-phosphate; 4-Trimethylammoniobutanoate; 4-Amino-5-hydroxymethyl-2-methylpyrimidine; Sodium cation; Cyanate; D-Allose; Phthalate; Xylobiose; Bacitracin; Chitobiose; Nopaline; D-Rhamnose; Xanthosine; Lipoprotein; Maltotriose; Maltodextrin; Oleandomycin; Isomaltotriose; Digalacturonate; 2-Aminoethylphosphonate; Galactose oligosaccharide; Methyl beta-D-galactoside; (E)-4-(Trimethylammonio)but-2-enoate; Octopine; Ciprofloxacin; Melibiose; Deoxyinosine; Vitamin B12; Fe(III)hydroxamate; Fe(III)dicitrate; Fe-enterobactin; Molybdate; Norfloxacin; Capsular polysaccharide; Lipo-oligosaccharide; Teichoic acid; Hemine; Sparfloxacin; Moxifloxacin; Polymyxin B; Colistin sulfate; Fe2+; Fe3+; Alkanesulfonate; Coelichelin; AI-2; Mannopine; Nickel(2+); N-Formyl-4-amino-5-aminomethyl-2-methylpyrimidine; alpha-1,5-L-Arabinobiose; alpha-1,5-L-Arabinotriose; alpha-1,5-L-Arabinotetraose; Aldotetraouronic acid; Tungstate; D-Galactofuranose; S-Methyl-L-cysteine; Maltotetraose
